UDP-N-acetyl-alpha-D-glucosamine biosynthesis in Modicisalibacter muralis

Class: Nucleotide-sugar biosynthesis. Proteins placed by automatic annotation (unreviewed entries).

Sub-pathway: UDP-N-acetyl-alpha-D-glucosamine from N-acetyl-alpha-D-glucosamine 1-phosphate
Step 1 of 1: UDP-N-acetylglucosamine diphosphorylase (EC 2.7.7.23); glucosamine-1-phosphate N-acetyltransferase (EC 2.3.1.157). Genes: glmU (SAMN05661010_01898, A0A1G9KSS6)
  N-acetyl-alpha-D-glucosamine 1-phosphate + UTP + H(+) = UDP-N-acetyl-alpha-D-glucosamine + diphosphate [RHEA:13509]
  alpha-D-glucosamine 1-phosphate + acetyl-CoA = N-acetyl-alpha-D-glucosamine 1-phosphate + CoA + H(+) [RHEA:13725]
